MapMan bin: Protein translocation > endoplasmic reticulum > co-translational insertion system > accessory component Sec62
Species: Lolium perenne
Database: MapMan bin assignment (PLAZA 5.0)
Identifier: 23.3.1.4
Parent bin: Protein translocation > endoplasmic reticulum > co-translational insertion system

Genes assigned to this bin (2):
- V3.Lp_chr6_0G4270
- V3.Lp_chr2_0G9940
